RNA biosynthesis > transcriptional regulation > transcription factor (PLATZ)
Physcomitrium patens, MapMan bin assignment (PLAZA 5.0)

Identifier: 15.5.41
Parent bin: RNA biosynthesis > transcriptional regulation

Genes assigned to this bin (14):
LOC112274294 LOC112274490 LOC112278131 LOC112279596 LOC112280898 LOC112281639 LOC112286880 LOC112287190 LOC112290860 LOC112292668 LOC112295241 LOC112295294 Pp3c3_19680 Pp3c8_4000
